7-cyano-7-deazaguanine biosynthesis in Halomonas urmiana

Class: Purine metabolism. Proteins placed by automatic annotation (unreviewed entries).

Member: 6-carboxytetrahydropterin synthase (EC 4.1.2.50). Genes: FEI13_03705 (A0A5R8ML12)
  7,8-dihydroneopterin 3'-triphosphate + H2O = 6-carboxy-5,6,7,8-tetrahydropterin + triphosphate + acetaldehyde + 2 H(+) [RHEA:27966]
Member: 7-carboxy-7-deazaguanine synthase (EC 4.3.99.3). Genes: queE (FEI13_03700, A0A5R8ML11)
  6-carboxy-5,6,7,8-tetrahydropterin + H(+) = 7-carboxy-7-carbaguanine + NH4(+) [RHEA:27974]
Member: 7-cyano-7-deazaguanine synthase (EC 6.3.4.20). Genes: queC (FEI13_03695, A0A5R8MLB1)
  7-carboxy-7-carbaguanine + NH4(+) + 2 ATP = 7-cyano-7-carbaguanine + 2 AMP + 2 diphosphate + 2 H(+) [RHEA:27982]
